Organism: Roseinatronobacter ekhonensis. Proteins placed by automatic annotation (unreviewed entries).

Sub-pathway: UDP-N-acetyl-alpha-D-glucosamine from N-acetyl-alpha-D-glucosamine 1-phosphate
Step 1 of 1: UDP-N-acetylglucosamine diphosphorylase (EC 2.7.7.23); glucosamine-1-phosphate N-acetyltransferase (EC 2.3.1.157). Genes: glmU (ROE7235_00410, A0A3B0MP48)
  N-acetyl-alpha-D-glucosamine 1-phosphate + UTP + H(+) = UDP-N-acetyl-alpha-D-glucosamine + diphosphate [RHEA:13509]
  alpha-D-glucosamine 1-phosphate + acetyl-CoA = N-acetyl-alpha-D-glucosamine 1-phosphate + CoA + H(+) [RHEA:13725]

Pathway: UDP-N-acetyl-alpha-D-glucosamine biosynthesis (nucleotide-sugar biosynthesis) in Roseinatronobacter ekhonensis.
